Histidine metabolism in Pseudomonas fulva 12 X
Subsystem of EMBL GEMs Pseudomonas fulva 12 X, a genome-scale metabolic model of Pseudomonas fulva 12 X. It holds 14 reactions and 17 genes.
The model file names no subsystems; reactions are grouped by the subsystem or pathway that their identifiers have in BiGG, VMH, KEGG or MetaCyc, so a group may be only a fragment of its pathway.

1. Phosphoribosylpyrophosphate synthetase, EC 2.7.6.1
   ATP + Alpha-D-Ribose 5-phosphate <=> AMP + H+ + 5-Phospho-alpha-D-ribose 1-diphosphate  (cytosol)
   Genes: WP_027906044.1

2. ATP phosphoribosyltransferase, EC 2.4.2.17
   ATP + 5-Phospho-alpha-D-ribose 1-diphosphate => Diphosphate + 1-(5-Phosphoribosyl)-ATP  (cytosol)
   Genes: WP_013792746.1

3. Phosphoribosyl-ATP pyrophosphatase, EC 3.6.1.31
   H2O + 1-(5-Phosphoribosyl)-ATP => H+ + Diphosphate + 1-(5-Phosphoribosyl)-AMP  (cytosol)
   Genes: WP_013793289.1

4. Phosphoribosyl-AMP cyclohydrolase, EC 3.5.4.19
   H2O + 1-(5-Phosphoribosyl)-AMP => 1-(5-Phosphoribosyl)-5-[(5-phosphoribosylamino)methylideneamino]imidazole-4-carboxamide  (cytosol)
   Genes: WP_013793288.1

5. 1-(5-phosphoribosyl)-5-[(5-phosphoribosylamino)methylideneamino)imidazole-4-carboxamide isomerase, EC 5.3.1.16
   1-(5-Phosphoribosyl)-5-[(5-phosphoribosylamino)methylideneamino]imidazole-4-carboxamide <=> 5-[(5-phospho-1-deoxyribulos-1-ylamino)methylideneamino]-1-(5-phosphoribosyl)imidazole-4-carboxamide  (cytosol)
   Genes: WP_013792998.1

6. Imidazole-glycerol-3-phosphate synthase, EC 4.1.3.-
   L-Glutamine + 5-[(5-phospho-1-deoxyribulos-1-ylamino)methylideneamino]-1-(5-phosphoribosyl)imidazole-4-carboxamide => 5-Amino-1-(5-Phospho-D-ribosyl)imidazole-4-carboxamide + D-erythro-1-(Imidazol-4-yl)glycerol 3-phosphate + L-Glutamate + H+  (cytosol)
   Genes: WP_013792997.1 and WP_013793000.1

7. Imidazoleglycerol-phosphate dehydratase, EC 4.2.1.19
   D-erythro-1-(Imidazol-4-yl)glycerol 3-phosphate => H2O + 3-(Imidazol-4-yl)-2-oxopropyl phosphate  (cytosol)
   Genes: WP_013793001.1

8. Histidinol-phosphate transaminase, EC 2.6.1.9
   L-Glutamate + 3-(Imidazol-4-yl)-2-oxopropyl phosphate => 2-Oxoglutarate + L-Histidinol phosphate  (cytosol)
   Genes: WP_013792744.1

9. Histidinol-phosphatase, EC 3.1.3.15
   H2O + L-Histidinol phosphate => L-Histidinol + Phosphate  (cytosol)
   Genes: WP_013789142.1 or WP_013792050.1

10. Histidinol dehydrogenase, EC 1.1.1.23
   H2O + L-Histidinol + 2 NAD+ => 3 H+ + L-Histidine + 2 NADH  (cytosol)
   Genes: WP_013792745.1

11. Histidase r, EC 4.3.1.3
   L-Histidine => Ammonium + Urocanate  (cytosol)
   Genes: WP_013789584.1 or WP_013792612.1

12. Urocanase, EC 4.2.1.49
   H2O + Urocanate => 4-Imidazolone-5-propanoate  (cytosol)
   Genes: WP_013792611.1

13. Imidazolonepropionase, EC 3.5.2.7
   H2O + 4-Imidazolone-5-propanoate => H+ + N-Formimidoyl-L-glutamate  (cytosol)
   Genes: WP_013792608.1

14. Formimidoylglutamase, EC 3.5.3.8
   H+ + H2O + N-Formimidoyl-L-glutamate => L-Glutamate + Formamide  (cytosol)
   Genes: WP_013792609.1

Genes: WP_013792746.1, WP_013792609.1, WP_013789584.1, WP_013792612.1, WP_013792745.1, WP_013789142.1, WP_013792050.1, WP_013792744.1, WP_013792997.1, WP_013793000.1, WP_013793001.1, WP_013792608.1, WP_013793288.1, WP_013793289.1, WP_013792998.1, WP_027906044.1, WP_013792611.1